chorismate biosynthesis from 3-dehydroquinate

Organism: Synechococcus sp. PCC 11901
Source: CyanoCyc_PCC11901 (gene list; steps from MetaCyc) (computationally predicted pathway/genome database)

Identifier: PWY-6163
Pathway class: Chorismate Biosynthesis
Part of: chorismate biosynthesis I; chorismate biosynthesis II (archaea)
Linked pathways: 3-dehydroquinate -> 3-dehydroquinate biosynthesis I
Expected taxonomic range: Archaea; Chlorophyta; Rhodophyta; Nephridiophagidae; Basidiomycota; Bacillariophyta; Oomycetes; Ascomycota; Apicomplexa; Viridiplantae; Bacteria
References: PMID 4884590, 3111378, 170268, 7744055, 16963634, 7589547, 22296303, 15182204

Summary (from the reference record of this pathway):
Background

In this pathway chorismate is synthesized from 3-dehydroquinate. The pathway is found in prokaryotes (both bacteria and archaea) and several eukaryotes, including ascomycete fungi, apicomplexans, plants and algae [PMID 16963634]. However, it's starting point, 3-dehydroquinate, can be synthesized in different routes. In most microorganisms it is synthesized from D-erythrose 4-phosphate (see 3-dehydroquinate biosynthesis I), but the methanogens of the Euryarchaeota phylum utilize an alternative route [PMID 15182204] (see 3-dehydroquinate biosynthesis II (archaea)).

Chorismate is an intermediate in the synthesis of the three aromatic amino acids: L-phenylalanine, L-tyrosine and L-tryptophan. These amino acids serve as substrates in other pathways for secondary metabolites such as alkaloids, flavonoids, lignin, coumarin, indole derivatives and other phenolic compounds [PMID 22296303].

Shikimate is an important intermediate in the chorismate biosynthetic pathway. It was first isolated from Japanese star anise. Shikimate is used for the production of some antiviral drugs used to halt the spread of the flu virus, but as a biosynthetic intermediate, it is usually not found in high concentrations in organisms. Shikimate can be easily harvested from the needles of several species of pine trees, and biosynthetic pathways in Escherichia coli have been enhanced to obtain sufficient amounts of the metabolite for commercial use.

About this Pathway

3-deoxy-d-arabino-heptulosonate 7-phosphate synthase (DAHP synthase) catalyzes the condensation of phosphoenolpyruvate and D-erythrose 4-phosphate to form 3-deoxy-D-arabino-heptulosonate-7-phosphate (DAHP). It is a crucial enzyme that controls flux through the chorismate pathway in plants [PMID 22296303]. Three different isoforms of the enzyme encoded by aroF, aroG and aroH are expressed in Escherichia coli and these enzymes are subject to feedback inhibition by the aromatic amino acids produced [PMID 4884590].

3-dehydroquinate synthase catalyzes the transformation of DAHP to 3-dehydroquinate (DHQ). While this reaction requires NAD as a cofactor, there is no net use of NAD as the reaction regenerates it. 3-dehydroquinate dehydratase hydrolyzes DHQ to 3-dehydroshikimate which is subsequently reduced to shikimate by shikimate dehydrogenase. Shikimate kinase catalyzes the fifth reaction in chorismate biosynthesis. The kinase forms a complex with the bifunctional DAHP synthase-chorismate mutase enzyme. The complex may serve as a regulatory unit [PMID 170268].

5-enolpyruvoylshikimate-3-phosphate synthase catalyzes the penultimate step in chorismate biosynthesis. The synthase is activated by ammonium ions and exhibits allosteric behavior. Glyphosate (N-phosphonomethyl glycine) acts as a competitive inhibitor with respect to PEP and as a partial uncompetitive inhibitor with respect to shikimate 3-P [PMID 3111378, 7744055, 7589547].

Chorismate synthase acts in the shikimate pathway. It catalyses the conversion of 5-enolpyruvylshikimate 3-phosphate into chorismate, the key branch-point intermediate in aromatic biosynthesis.

Steps:
1. 3-dehydroquinate => H2O + 3-dehydroshikimate (EC 4.2.1.10; 3-DEHYDROQUINATE-DEHYDRATASE-RXN)
2. H+ + 3-dehydroshikimate + NADPH => shikimate + NADP+ (EC 1.1.1.25; SHIKIMATE-5-DEHYDROGENASE-RXN)
3. shikimate + ATP => H+ + shikimate 3-phosphate + ADP (EC 2.7.1.71; SHIKIMATE-KINASE-RXN)
4. shikimate 3-phosphate + phosphoenolpyruvate => 5-enolpyruvoyl-shikimate 3-phosphate + phosphate (EC 2.5.1.19; 2.5.1.19-RXN)
5. 5-enolpyruvoyl-shikimate 3-phosphate => phosphate + chorismate (EC 4.2.3.5; CHORISMATE-SYNTHASE-RXN)

Genes (5): FEK30_RS14975, FEK30_RS04890, FEK30_RS02205, FEK30_RS12990, FEK30_RS02250
